A KEGG organism pathway
Organism: Bermanella marisrubri (Prokaryotes > Bacteria > other Gammaproteobacteria > Bermanella)
Projected from a reference pathway through KEGG orthologs, so not all of it need apply to this organism.
Only part of this genome's gene assignments is listed here.

## Reactions
1D-myo-Inositol 3-phosphate => myo-Inositol. 1D-myo-Inositol 3-phosphate + H2O <=> myo-Inositol + Orthophosphate (R01187, EC 3.1.3.25). Catalysed by myo-inositol-1(or 4)-monophosphatase: HF888_13180, HF888_13355.
Inositol 1-phosphate => myo-Inositol. Inositol 1-phosphate + H2O <=> myo-Inositol + Orthophosphate (R01185, EC 3.1.3.25). Catalysed by myo-inositol-1(or 4)-monophosphatase: HF888_13180, HF888_13355.
3-Oxopropanoate => Acetyl-CoA. 3-Oxopropanoate + CoA + NAD+ <=> Acetyl-CoA + CO2 + NADH + H+ (R00705, EC 1.2.1.18, 1.2.1.27). Catalysed by malonate-semialdehyde dehydrogenase (acetylating) / methylmalonate-semialdehyde dehydrogenase: HF888_10495.
3-Oxopropanoate => Acetyl-CoA. 3-Oxopropanoate + CoA + NADP+ <=> Acetyl-CoA + CO2 + NADPH + H+ (R00706, EC 1.2.1.18). Catalysed by malonate-semialdehyde dehydrogenase (acetylating) / methylmalonate-semialdehyde dehydrogenase: HF888_10495.
Glycerone phosphate => D-Glyceraldehyde 3-phosphate. D-Glyceraldehyde 3-phosphate <=> Glycerone phosphate (R01015, EC 5.3.1.1). Catalysed by triosephosphate isomerase (TIM): HF888_12910.
myo-Inositol 4-phosphate => myo-Inositol. myo-Inositol 4-phosphate + H2O <=> myo-Inositol + Orthophosphate (R01186, EC 3.1.3.25). Catalysed by myo-inositol-1(or 4)-monophosphatase: HF888_13180, HF888_13355.
Phytic acid => D-myo-Inositol 1,2,4,5,6-pentakisphosphate. Phytic acid + H2O <=> D-myo-Inositol 1,2,4,5,6-pentakisphosphate + Orthophosphate (R03371, EC 3.1.3.8). Catalysed by 3-phytase: HF888_13860.

Name of this pathway: Inositol phosphate metabolism - Bermanella marisrubri
KEGG pathway bmar00562
Class: Metabolism > Carbohydrate metabolism
